Regulon: PK15531.1 targets
Species: Cannabis sativa
Database: PlantRegMap
Method: promoter scan with the factor's binding motif, no further support

Genes with the motif in their promoter (2071):
PK23193.1, PK23822.1_2, PK19173.3_25, PK21750.1_2, PK06155.2, PK08691.1_34, PK16046.1, PK11763.1_2, PK25213.1, PK24621.1_3, PK11786.1, PK00762.3_3, PK14695.1, PK13746.1, PK23506.1, PK22445.1, PK01023.14_30, PK19189.1_3, PK16250.3_6, PK06134.1_3, PK24302.1_2, PK06536.1_2, PK13699.1_2, PK27379.1, PK14534.2,
PK23247.1_2, PK20289.1, PK00376.1, PK17846.2, PK27093.1_3, PK14210.1_2, PK01501.1, PK28830.1, PK21132.1, PK25738.1_2, PK08188.1_5, PK15393.1, PK20139.1_2, PK23117.1, PK11331.1_2, PK19473.1, PK01370.1_2, PK17513.1, PK14117.1_3, PK12459.1_2, PK06914.1, PK03577.1, PK20747.1, PK25009.1, PK16130.1,
PK05538.2_2, PK16670.1, PK14413.1_2, PK00075.1, PK23836.1_3, PK11747.1_3, PK15838.1_3, PK24403.1, PK01250.1_2, PK06123.1_5, PK25394.1_5, PK08114.1_3, PK18582.1_2, PK21936.1, PK19475.1, PK01821.1_2, PK07973.1_2, PK24068.4_2, PK13540.2_2, PK00039.1, PK27313.1_2, PK15695.1_2, PK07601.1_2, PK02987.4_123, PK01123.2,
PK09720.1_2, PK06152.1, PK09011.1_5, PK04919.1, PK08257.1_2, PK24168.1, PK26689.1_4, PK11956.1_2, PK00848.1, PK04117.1, PK19687.1, PK09370.1, PK04164.1_3, PK10356.1_4, PK15544.1_3, PK00334.1_3, PK26950.1, PK23807.1_4, PK20340.1_3, PK13477.1, PK10935.4_4, PK05247.1_5, PK23173.1, PK18873.1_4, PK23850.1,
PK20484.1_2, PK22315.2_2, PK20340.1_2, PK09107.2, PK11323.1, PK03131.1, PK02401.2_3, PK24797.1, PK17369.9_20, PK24640.1_3, PK04852.1_2, PK03195.1_2, PK22369.1_2, PK08672.1_3, PK16299.1_239, PK04837.1, PK29787.1, PK29484.1, PK29042.1, PK18448.1_4, PK18250.1_2, PK01657.1_7, PK27254.1_3, PK29420.1_2, PK13408.2_2,
PK02987.2_106, PK12798.1, PK23813.1, PK13968.1, PK01509.1, PK07473.2_2, PK05172.3, PK26258.1, PK08708.1, PK09429.1_3, PK19703.1_4, PK23913.1, PK06865.1, PK28233.1, PK23424.1_3, PK25666.1_3, PK22920.1, PK00879.1, PK28418.1_89, PK26175.1, PK10882.1, PK09039.2_2, PK12927.1, PK04359.1_5, PK13955.1_2,
PK18911.2, PK19585.1, PK00806.1, PK09724.1_2, PK03511.1_2, PK02171.2, PK06921.1, PK24068.1_5, PK03795.2, PK29647.1_3, PK19794.1, PK20032.1_2, PK22674.1, PK20080.1, PK13760.1_3, PK15805.1_5, PK02594.2, PK12884.1_5, PK11497.1, PK04941.1_3, PK16211.1, PK06729.2_3, PK27878.1, PK20122.2, PK13204.1,
PK09011.1_3, PK03869.2, PK00477.1_2, PK02148.1_2, PK05387.1, PK00762.1_3, PK14572.1_2, PK24473.1_3, PK21567.1_4, PK00444.1_2, PK09636.1, PK04477.2, PK25482.1_3, PK01990.1, PK10983.5_17, PK05728.2, PK28486.1_2, PK12962.1, PK24992.1_2, PK14181.1_7, PK10757.1, PK23497.1, PK19343.1, PK01842.3_3, PK11454.1_3,
PK21890.3_2, PK25662.1, PK23531.1_2, PK00547.1_3, PK03395.1, PK14194.2, PK12457.1_3, PK24397.1_2, PK21687.3_3, PK25566.1_2, PK21012.1, PK18095.1_2, PK08225.2_3, PK06030.2, PK29420.1, PK11977.4, PK10097.1, PK03685.1_2, PK25163.1_5, PK10213.2, PK15037.1_2, PK04320.1, PK02171.1_2, PK04374.3_3, PK05247.1_20,
PK20453.1, PK04375.1, PK26069.1_2, PK20484.2_2, PK04941.1_4, PK01693.1_2, PK19527.1_2, PK17588.1, PK23268.1, PK00142.1, PK03707.1, PK28276.1, PK22808.1_2, PK12048.2, PK18100.1_4, PK18072.1, PK01895.1, PK14766.1_3, PK21544.1, PK20763.1, PK20453.1_3, PK16198.1, PK04164.2, PK04241.2_3, PK14481.1,
PK28446.1, PK00634.1, PK18656.1_2, PK03114.2_4, PK23372.1_2, PK21132.2, PK00983.1_4, PK15136.1_3, PK07193.1, PK10526.1_2, PK09654.1_2, PK21018.1, PK22423.1, PK06713.1_2, PK15857.2_2, PK23978.1_2, PK14202.1, PK00872.1, PK22354.1, PK00838.5, PK10900.9_2, PK16713.1_5, PK20122.3, PK08420.2, PK00958.1,
PK22448.1_3, PK06340.1_2, PK04111.1, PK06614.4_187, PK17224.1, PK22369.1, PK14354.1, PK04492.3, PK16713.1_4, PK09326.3_6, PK14975.2, PK05247.1_10, PK01594.1, PK08234.1, PK05247.1_11, PK15909.1, PK11771.2_3, PK04844.5, PK11395.1, PK17118.1_3, PK10976.1, PK23480.1, PK12910.1, PK02987.4_67, PK03784.3,
PK15716.1, PK11724.1_2, PK19900.1, PK02074.1, PK05660.1, PK07350.1_19, PK28023.1, PK15484.2_2, PK02599.2, PK11303.1_2, PK06754.2, PK00039.1_2, PK17926.1_4, PK25200.1_4, PK08188.1_3, PK28898.1_2, PK07306.1, PK02838.7, PK07852.2, PK25482.1, PK11030.1_3, PK07330.2, PK05880.1, PK17899.1_3, PK14396.1,
PK05422.1_2, PK07997.1, PK19145.2_11, PK21778.1, PK12076.1_2, PK16888.1_2, PK15471.1, PK14278.6, PK07549.1, PK25601.1, PK15176.1_2, PK03289.2_2, PK14653.1, PK04112.1, PK12404.1_8, PK11868.1_2, PK11555.1, PK05989.1, PK01608.1_2, PK29788.1_5, PK00194.1_2, PK06294.1, PK24845.1_2, PK08469.1, PK10983.5_32,
PK19768.1, PK10935.4_5, PK22071.1, PK15823.1, PK15634.1, PK13372.1_2, PK15484.1_4, PK17635.1_4, PK27526.1, PK16501.1, PK20481.1_2, PK21011.1_3, PK08513.1_4, PK24255.1_6, PK01301.3, PK18600.1_5, PK18266.1, PK21156.1, PK07076.1_2, PK02937.1_2, PK25927.1, PK05466.1_4, PK13393.1, PK25120.1, PK01700.1_3,
PK27050.1_2, PK24746.1_3, PK01274.1_2, PK08629.1, PK02489.1, PK15122.1, PK19527.1, PK23497.1_2, PK12176.1, PK09738.1, PK02502.1_2, PK17892.1_2, PK02094.1, PK03800.1, PK28781.1, PK06614.4_170, PK05726.1_3, PK28231.1, PK06089.2, PK11965.4_2, PK00138.1, PK01023.14_66, PK01123.1_2, PK25340.1_2, PK17707.1_39,
PK05381.2, PK02594.1, PK21038.1, PK18250.1, PK21104.1, PK00558.1, PK17369.9_13, PK15601.1, PK28508.1_4, PK23299.1_36, PK28168.1_3, PK00962.1_2, PK13829.1, PK03216.1_2, PK25782.1, PK24368.1, PK10042.1_3, PK08691.1_23, PK17241.2, PK10935.4, PK11099.1, PK21633.1, PK11610.1_2, PK19809.1, PK04200.2,
PK21687.4, PK10870.1, PK05319.2, PK23754.1, PK23257.1_2, PK04774.1, PK01671.1_2, PK25847.1, PK19036.2, PK20378.1, PK07119.1_3, PK04337.1_2, PK09556.1_2, PK02473.1, PK19192.1_5, PK06947.1, PK25885.1_3, PK26374.1_3, PK02536.1, PK14414.1_2, PK23954.1_2, PK05161.1_2, PK02987.2_60, PK21374.1, PK01821.1_4,
PK22533.1_3, PK04427.1, PK11129.1, PK01700.1, PK25340.1_3, PK29771.1_2, PK22403.1, PK07762.1_4, PK22895.1, PK13471.1_3, PK22772.1_3, PK14073.1_2, PK20560.2, PK11807.1, PK12268.1_2, PK24766.2, PK23663.1_3, PK29663.1, PK03869.1, PK07271.1_3, PK06924.1_2, PK06861.2, PK17104.1_3, PK00818.1_2, PK21200.2_2,
PK15908.1_2, PK10694.1, PK22223.1_2, PK29243.1, PK27208.1_2, PK09134.1, PK07039.1_2, PK22071.1_3, PK29771.1, PK00990.1, PK13906.1_2, PK07900.2_3, PK06304.1_3, PK17278.1_3, PK24098.1, PK23554.1_3, PK04502.1, PK20802.1_2, PK08312.1, PK05165.1_4, PK10799.1, PK02284.2_2, PK10242.2, PK21932.1, PK04200.2_2,
PK01693.2, PK01180.1, PK24302.1, PK00872.1_5, PK08760.2, PK24590.1, PK07916.1, PK11724.1_3, PK24148.1_2, PK04619.1_2, PK03672.1, PK20861.1, PK20307.1, PK17852.1, PK17226.1, PK00977.5, PK10344.1, PK25482.1_2, PK24683.1_4, PK03175.1_6, PK12658.1_6, PK27561.1_3, PK00202.7_5, PK21132.2_2, PK15913.1,
PK04148.1, PK26974.1_2, PK14194.1, PK26835.1_3, PK16751.1, PK28557.2_4, PK13880.1_5, PK22808.1, PK13663.1_2, PK17648.1_2, PK06544.1, PK01274.1, PK04707.1, PK08216.2, PK00142.1_2, PK10220.1_2, PK23725.1, PK26878.1, PK19560.1_2, PK25340.1, PK13746.1_2, PK05178.1, PK00885.2, PK07938.5_3, PK08225.2_2,
PK13789.1, PK15288.1, PK19703.1_5, PK00472.2_2, PK06070.1_4, PK25654.1, PK01693.1_3, PK18548.1_2, PK02371.1, PK05957.3_3, PK29278.1, PK00547.1_5, PK24853.1, PK28112.1, PK26460.1, PK01711.4, PK23700.1_2, PK15318.1, PK05210.2, PK28015.1_2, PK09459.2, PK20290.1, PK13594.1_2, PK17733.1, PK27144.1,
PK01628.1_3, PK28036.1, PK07684.2, PK15185.1_2, PK18250.1_4, PK00888.3, PK23058.1_2, PK01345.3, PK01013.1, PK27350.1, PK18484.2_2, PK09033.1, PK05247.1_14, PK01501.1_2, PK09383.1_2, PK03620.1, PK10073.5_2, PK01938.2, PK11610.2, PK27878.1_2, PK03272.1_2, PK13784.1, PK05879.1_2, PK10156.1_3, PK17369.3_8,
PK24901.1, PK04111.2_2, PK01145.1_2, PK04313.1, PK16250.4_7, PK03684.1_3, PK27960.1, PK09297.1_3, PK07002.1, PK15601.2, PK10301.1_2, PK05046.1_3, PK12426.1, PK15467.1_2, PK03479.1, PK00280.1_2, PK16196.1_5, PK14649.1_3, PK04708.1, PK02353.1, PK27384.1, PK03336.1_5, PK24060.1_2, PK07937.1, PK05219.3,
PK08128.1_2, PK28921.1, PK12932.1_2, PK03336.1, PK29490.1, PK29572.1, PK29679.1_2, PK17846.2_2, PK12884.1_3, PK13004.1_2, PK14887.1_2, PK06729.1_3, PK08184.1, PK13372.2_2, PK02100.1_2, PK27971.1, PK26303.1, PK13868.1_2, PK05165.1_2, PK12552.3, PK26396.1, PK05165.1_3, PK14534.1_2, PK04278.1_3, PK07393.3,
PK07066.2_3, PK28338.1_2, PK15586.1, PK08189.1_2, PK12268.1, PK05247.1_6, PK07777.1_2, PK15815.1, PK02719.2_2, PK13303.1, PK27940.1, PK07560.2_2, PK24255.1_3, PK23932.1, PK06536.1_20, PK01821.1, PK22106.1, PK14909.1, PK11775.1_2, PK16774.1, PK07294.1, PK10103.2_3, PK26189.1, PK04880.1, PK00307.1_2,
PK01895.1_2, PK04984.1, PK12424.1, PK02436.2, PK11410.1, PK09326.1_5, PK04341.1_5, PK20477.1, PK07900.3, PK21018.1_2, PK07995.1, PK27208.1, PK08908.2, PK18285.1_2, PK08225.1_3, PK11472.1, PK00099.1, PK02838.3_2, PK29620.1, PK21878.1_2, PK05864.2, PK03114.1_3, PK26634.1, PK05247.1_9, PK25305.1_2,
PK04454.1_4, PK14947.2_14, PK24762.1_2, PK16713.3, PK09002.1_3, PK09047.1, PK17353.1, PK07954.2, PK12913.1, PK08442.1_5, PK29553.1, PK13471.1_2, PK17892.1, PK05635.1, PK15908.1_3, PK02535.3, PK25577.1_2, PK27569.1, PK22744.1, PK04229.1_2, PK08027.1_2, PK19145.1_17, PK20650.1_4, PK13772.1, PK10935.1_3,
PK04252.2_2, PK09539.1_2, PK02987.4_46, PK11176.6, PK13280.26, PK27747.1_2, PK14393.1_3, PK08137.1_5, PK20560.1, PK05297.1_2, PK12740.1_2, PK10964.1, PK14534.3_2, PK12230.1, PK25928.1_2, PK03289.1_2, PK19721.1_4, PK20421.1, PK15093.1, PK05210.2_2, PK04111.2, PK18838.1, PK16218.2, PK12680.1_2, PK06342.5,
PK23700.1, PK03631.1, PK14605.1, PK02100.1, PK06338.1, PK11796.2_2, PK24648.1, PK18783.1, PK17604.1, PK14534.3, PK20169.1, PK05041.1_2, PK10935.1, PK25834.1_6, PK23695.1_2, PK28112.1_4, PK11810.1, PK08976.1, PK06408.1_3, PK13004.1, PK21687.2_3, PK25313.1, PK08273.1, PK17148.1_3, PK04507.1,
PK03362.1_2, PK19142.1, PK18873.1_2, PK10052.2_4, PK20379.1_3, PK04490.1_2, PK25171.1_4, PK24255.1_4, PK14907.1, PK28354.1, PK18266.1_2, PK16299.1_312, PK19936.1, PK06852.1, PK02034.1, PK10613.1_3, PK13514.1, PK21061.1, PK06287.1_4, PK06825.1_2, PK03566.1, PK07808.1_3, PK00872.3, PK17872.1_4, PK11340.1,
PK09069.1, PK08137.1_4, PK14720.1, PK16051.1_2, PK09326.3_5, PK07974.1, PK23208.1_5, PK17819.1, PK10900.9, PK08561.3, PK04378.1_2, PK13889.1, PK27811.1_2, PK20839.1, PK08225.1_4, PK25249.1, PK05247.1_17, PK21559.1, PK08990.1_4, PK03168.2_2, PK16962.1_3, PK17369.9_18, PK20683.1_6, PK05385.1_2, PK16299.1_138,
PK13618.1, PK25738.1, PK06849.1, PK08216.1, PK25206.1_2, PK00411.1_2, PK09865.1, PK03216.1, PK04117.2_2, PK15351.4_2, PK00805.1, PK07938.5_2, PK02677.2_27, PK19405.1, PK23796.1_2, PK11686.1_4, PK24640.1_2, PK20316.1, PK17497.1, PK29701.1, PK04529.1_3, PK03807.1, PK03632.3, PK05452.1, PK29246.1,
PK03044.2, PK07938.3, PK02866.1, PK26235.1, PK08027.1_3, PK10811.1_2, PK20691.1_6, PK09668.1, PK08932.1_4, PK19095.1_4, PK20175.1, PK06681.1, PK19475.2, PK09200.1, PK23994.1, PK01164.1_3, PK02560.1, PK13540.1, PK01487.1_645, PK15227.1_9, PK23257.1_3, PK09829.1, PK23290.1, PK03168.1, PK13056.2_2,
PK24762.1, PK04478.1_2, PK12485.1_2, PK22744.1_2, PK20666.1, PK04760.1, PK01696.2, PK19250.1_2, PK02913.2, PK15351.4, PK17555.1_4, PK10003.1_2, PK08786.1, PK13025.1, PK27090.1, PK04979.1_3, PK02987.4_16, PK10890.1_2, PK05247.1_25, PK00762.1_2, PK25206.1_3, PK16511.1, PK14619.1, PK26451.1, PK08672.1_2,
PK17853.1, PK01038.5_3, PK06754.1, PK11810.2, PK11166.7_2, PK01790.3, PK26499.1_2, PK03114.1, PK16647.1_2, PK00307.1, PK21434.1, PK23943.1, PK16403.1, PK06924.2_2, PK29521.1_2, PK06270.2, PK04130.1, PK13040.1_2, PK20626.1, PK01164.1_2, PK24056.1, PK08583.1, PK19867.2, PK23466.1_2, PK05882.1_2,
PK21191.1_2, PK09326.1_3, PK04439.1, PK20032.2_4, PK02434.1_2, PK00733.1, PK17707.2_37, PK24810.1_5, PK07287.1_2, PK08317.1, PK06287.2_3, PK10182.1_4, PK23372.1, PK27491.1_2, PK24992.1, PK10872.2, PK23257.1, PK04477.1, PK19963.1, PK08157.3, PK23424.1, PK05006.1_3, PK27624.1, PK06999.2_2, PK02672.1_5,
PK28524.1_2, PK03775.1, PK01390.1_6, PK27637.1_2, PK27078.1, PK18549.1_58, PK16299.1_271, PK24784.1, PK02946.1, PK13037.1, PK00757.1_4, PK03295.1_2, PK10298.1, PK28055.1_2, PK28354.1_2, PK05415.1, PK01274.2_2, PK20246.1, PK08451.1_2, PK21132.1_2, PK11843.2_3, PK00260.1_121, PK02473.3, PK15471.1_2, PK16967.1,
PK21010.1, PK02966.3, PK05164.1_3, PK11066.6_2, PK12069.1_2, PK04819.1_2, PK17343.3_2, PK16962.1_2, PK19751.1, PK11129.1_2, PK06383.1, PK16906.2_4, PK12533.1, PK04979.1_2, PK15601.2_2, PK20174.1_3, PK29521.1, PK02773.1_2, PK26948.1, PK08211.1_2, PK01821.1_3, PK27495.1, PK13218.1, PK25305.1_3, PK02094.1_2,
PK19560.1, PK23551.1, PK13760.1_2, PK05080.1_3, PK18295.1_4, PK02987.2_11, PK18572.1, PK11610.1_3, PK16366.1_2, PK11479.1, PK20122.3_2, PK02987.4_150, PK03168.5, PK10902.1, PK03131.1_4, PK00735.1, PK23550.1_2, PK16366.1, PK21200.1, PK12486.1, PK05635.1_2, PK00698.1_2, PK03093.1, PK01669.1_2, PK18123.1,
PK24196.1, PK04023.1_2, PK02599.2_2, PK25601.4, PK03422.1, PK09654.1_4, PK09002.1, PK04490.2, PK04876.2, PK23901.1, PK11066.2, PK00327.1, PK22788.1, PK04019.1_3, PK01506.1, PK11312.2, PK13181.1, PK20030.1_2, PK08996.2_2, PK21878.1, PK09326.3, PK07216.1_3, PK03195.2_2, PK04887.1, PK00547.1,
PK10935.4_3, PK11370.1, PK11924.1_2, PK08843.1_2, PK26717.1_2, PK21248.1_2, PK07216.1_4, PK19173.3_55, PK11101.1_5, PK05379.1_4, PK17331.1, PK09382.3, PK24850.1, PK27678.1, PK19203.1_3, PK09539.1, PK10983.5_23, PK17868.1_2, PK10182.2_2, PK07231.1_2, PK02913.2_2, PK21222.1, PK05246.1, PK03926.1_4, PK18253.1_2,
PK07258.1, PK26134.1_3, PK26691.1, PK17298.1, PK17369.1_57, PK02411.1, PK11323.2, PK19189.1_2, PK09000.1_2, PK12131.6_2, PK03818.1_4, PK09291.1, PK06342.3_3, PK05247.1_28, PK06257.1, PK07076.2_2, PK05984.3, PK23296.1, PK17824.1, PK03158.1, PK00669.2, PK08027.3_2, PK20135.1, PK12131.6, PK09826.1,
PK14887.1, PK00154.1, PK24255.1_2, PK12001.1_3, PK26122.1_5, PK07900.2_4, PK19405.1_2, PK05247.1_3, PK12439.1_2, PK03073.1, PK07787.1, PK24348.1, PK06729.2_2, PK27697.1, PK11381.2_2, PK01301.2, PK12581.1, PK19203.1_2, PK04502.2_2, PK12543.1, PK07900.3_2, PK01895.1_4, PK24853.1_2, PK17805.1_2, PK19581.1_2,
PK07918.1_2, PK09382.1, PK01905.4, PK09326.2_6, PK27629.1, PK00194.1, PK19857.1_3, PK05164.1_2, PK23409.1, PK09326.2_5, PK00904.2, PK19420.1, PK15742.1_2, PK24759.1, PK21420.4, PK01994.1, PK19478.1_5, PK00600.2_2, PK02599.3, PK15649.1, PK27747.1_3, PK06004.1, PK25351.1_2, PK03970.1, PK11560.2,
PK22471.1, PK00173.17_2, PK08027.3_3, PK10003.2_2, PK06270.2_2, PK18142.1, PK12963.1, PK04281.1, PK11956.1, PK28830.1_2, PK02987.2_128, PK23531.1, PK10173.1_2, PK04117.1_2, PK16421.7, PK25496.1, PK24783.1, PK02533.1, PK14975.2_3, PK02866.1_2, PK05261.8, PK18370.1_2, PK00624.2, PK01250.1, PK16299.1_154,
PK14181.1, PK04565.1_4, PK14936.1, PK28774.1_2, PK18460.1_2, PK17539.2, PK10900.8_2, PK06342.1_4, PK07740.3_2, PK11558.1, PK10526.1, PK24621.1, PK14534.1, PK09429.1_2, PK29475.1, PK16299.1_124, PK14116.1, PK20290.1_2, PK17831.2, PK03114.1_4, PK18135.1, PK04241.1_3, PK25394.1_4, PK26120.1_3, PK10905.1_4,
PK16512.1_2, PK26122.1_4, PK10935.4_2, PK14214.1, PK16695.1, PK10600.1, PK28546.1, PK27796.1_2, PK12426.1_3, PK20404.1_5, PK19865.1_2, PK13313.1_5, PK25525.1_2, PK16512.2_2, PK04844.2, PK22445.1_2, PK10282.1_2, PK10156.1, PK07330.3, PK12131.4_2, PK17476.1, PK09390.2, PK00387.1, PK10757.2, PK05525.2_2,
PK05247.1_24, PK25737.1_3, PK17369.1_75, PK19703.1_2, PK29358.1, PK08990.2_2, PK13118.1_2, PK02546.1, PK00762.2_3, PK09335.1_2, PK13646.1_2, PK00411.1, PK06070.2_4, PK29739.1_2, PK01023.14_90, PK12076.2_2, PK28735.1, PK16299.1_333, PK06155.2_2, PK10905.1_2, PK01396.1_2, PK23913.1_2, PK00650.4, PK14979.1, PK07751.1_2,
PK21238.1, PK08211.1_3, PK23058.1, PK15962.2, PK13980.2, PK10331.1_2, PK08072.1, PK15150.2_2, PK15705.1, PK03607.1, PK19801.1_4, PK17635.1_5, PK00624.1_2, PK13004.1_3, PK11736.2, PK03336.1_3, PK15437.2, PK07128.1_2, PK12108.1, PK15521.1, PK19145.1_21, PK11834.1_2, PK07828.1, PK27090.1_2, PK05379.1_5,
PK27631.1, PK20788.1_4, PK02467.1, PK02966.2_2, PK09719.2, PK11039.1_2, PK11686.1_2, PK26232.1_2, PK10042.1_2, PK09079.1, PK15521.1_2, PK19867.1, PK00737.1_2, PK04278.1_2, PK07475.1_2, PK19543.1, PK09326.2_3, PK26455.1, PK04583.2, PK02987.2_130, PK27747.1, PK17819.1_2, PK05422.1, PK02401.1_5, PK07548.1,
PK09332.1, PK22913.2, PK15606.1_6, PK10003.1, PK09397.1_2, PK04175.3, PK21096.1, PK19036.1, PK06861.1, PK00281.1_3, PK11295.1, PK22533.1_2, PK27875.1, PK03246.1_3, PK11066.6, PK04375.1_2, PK05247.1_22, PK26605.1_2, PK13303.2, PK01955.1, PK20122.3_3, PK15160.1, PK22423.1_2, PK28195.1, PK17476.1_2,
PK01045.3, PK29528.1, PK05516.1, PK21707.1, PK25489.1_2, PK11965.1_4, PK00513.1_2, PK27263.1_3, PK23388.1, PK11401.2, PK01415.1, PK09345.1, PK22720.1, PK07111.1, PK00959.1, PK21061.1_2, PK09909.1, PK04919.1_4, PK02832.1, PK16669.1, PK07938.2, PK18272.1_2, PK28550.1, PK04119.1, PK11340.2,
PK13214.1_2, PK21750.1_4, PK14312.1, PK24776.1_5, PK21554.1, PK04427.1_2, PK03639.1_5, PK04070.1_2, PK11199.1, PK12152.1_3, PK22230.1, PK01920.1, PK21873.1_4, PK28486.1, PK09326.1_6, PK03114.2_3, PK16804.1, PK16078.1_3, PK02936.2_2, PK04984.2, PK28017.1, PK09416.1_3, PK23836.1_2, PK24936.1_2, PK29788.1,
PK08854.1_2, PK21200.2, PK23954.1, PK20666.1_2, PK02447.1_3, PK06787.1, PK14567.1, PK13701.1_2, PK12246.1, PK06332.1, PK06536.1_17, PK00524.1, PK01641.1_3, PK27891.1, PK05247.1_7, PK09872.1, PK18548.1, PK06865.2, PK00768.1_3, PK23661.1, PK14766.1_2, PK14727.1, PK26535.1, PK12717.1_4, PK11736.1,
PK08561.3_4, PK16783.1_3, PK13040.1, PK24970.1_2, PK26968.1, PK04633.1, PK28928.1_3, PK02534.1, PK14933.1_2, PK27070.1_244, PK07473.2, PK00552.2, PK25206.1, PK12131.4, PK17193.1, PK26120.1, PK21420.1, PK02987.2_249, PK20788.1_2, PK19173.3_4, PK19478.1_4, PK13497.1_3, PK13802.1, PK05272.1_6, PK25501.1_2,
PK10601.1_2, PK01770.1_2, PK26626.1, PK16836.1_3, PK01228.5_5, PK28443.1, PK04837.1_2, PK05247.1_2, PK20176.1, PK13280.22, PK18833.1_2, PK28080.1, PK01301.1, PK05381.1_3, PK18656.1, PK07287.1, PK13761.1_3, PK09335.2_2, PK19145.1_14, PK04617.1_4, PK17023.1_2, PK08047.1, PK22913.1, PK29667.1, PK06536.1_11,
PK19149.1_2, PK10086.1, PK07016.1_3, PK20869.1_3, PK02987.4_292, PK04111.1_2, PK08246.3, PK04876.2_2, PK08691.1_46, PK09719.1_3, PK16004.1, PK02937.3_2, PK07129.1_3, PK27871.1, PK28619.1, PK00580.1, PK03336.3, PK14732.1, PK23994.1_2, PK10764.1, PK17453.1, PK27827.1_2, PK13243.1_7, PK01171.7, PK02942.1,
PK17135.1, PK05247.1_23, PK08893.1_5, PK18379.1_4, PK27379.1_2, PK05575.1, PK07442.1_2, PK27964.1, PK01345.2, PK14600.1, PK12516.1, PK07994.1, PK03897.1, PK18144.1, PK15136.2, PK12927.1_3, PK01228.5_4, PK04502.2, PK04676.1_2, PK02547.1_2, PK05210.1, PK24804.1, PK00202.7, PK01487.1_139, PK16410.1,
PK25920.1, PK05387.1_2, PK13594.1, PK10983.4_15, PK27033.1_3, PK05014.1_3, PK18974.1_2, PK03872.1_3, PK10503.1, PK12268.1_4, PK07597.1_2, PK14499.1, PK12122.1_3, PK10613.1, PK02913.3, PK22414.1_2, PK14748.1_2, PK12338.1, PK28052.1, PK03652.1, PK21773.1, PK17335.1, PK23390.1, PK05219.1, PK05391.1,
PK29475.1_2, PK04722.1_2, PK03722.1, PK29554.1, PK17278.1_2, PK00138.1_2, PK04319.1, PK10695.1, PK08513.1_3, PK07304.1, PK28508.1_6, PK27531.1, PK25448.1_3, PK28308.1, PK14867.1, PK26377.1_2, PK15327.1, PK20314.1, PK00485.1_3, PK26725.1_2, PK20200.1_4, PK00762.2_2, PK05210.1_2, PK02834.1_2, PK07919.2,
PK07740.4_2, PK13743.2, PK08225.1_2, PK04474.3, PK18743.1, PK06236.1, PK19314.1, PK05660.1_3, PK23759.1, PK12492.1_3, PK11199.3, PK04750.2, PK23995.1_2, PK05385.2, PK01401.1, PK17926.1, PK14823.1, PK07601.1_3, PK00280.1_3, PK03844.1_2, PK06369.1, PK04319.2, PK04506.1, PK03294.1, PK00598.1,
PK13243.1_6, PK23963.5, PK28557.2, PK06591.1, PK08469.2, PK12306.1, PK29636.1, PK13497.1_5, PK02094.1_3, PK19025.1, PK04252.1_3, PK04660.2, PK13082.1_2, PK24630.1_3, PK16588.1, PK00904.1, PK11039.1_3, PK12404.1_5, PK04819.2_2, PK00055.5, PK22967.1_2, PK18272.1, PK10344.2, PK04112.1_2, PK07597.2_2,
PK04662.1, PK12281.1, PK14724.1, PK06134.1_2, PK04111.3_2, PK13239.2_2, PK19059.1, PK24766.1, PK20869.2_3, PK09297.1, PK02966.1_2, PK03295.1, PK11166.6, PK21554.1_2, PK26481.1_2, PK19801.1_3, PK27254.1_2, PK16699.1_2, PK14413.1, PK14617.1, PK17187.1_2, PK28418.1_20, PK23963.7, PK17118.1_2, PK09366.1,
PK11037.1, PK14036.1, PK22929.1_2, PK06536.1_9, PK08885.1_3, PK29611.1, PK05247.1_8, PK22617.1_2, PK13701.1, PK00735.2_3, PK15709.1, PK00477.1, PK04393.1, PK28115.1, PK02987.2_37, PK05660.1_2, PK04010.1, PK00273.1, PK13823.1_2, PK02860.1_2, PK10768.1, PK09514.1_3, PK05247.1_4, PK14748.2_2, PK25064.1,
PK12723.1, PK19685.1_2, PK00013.1_2, PK00072.1_3, PK11432.1_2, PK14153.1, PK11975.1, PK25344.1_2, PK04070.1, PK18778.1, PK18279.1, PK05247.1_26, PK26910.1, PK03631.1_2, PK06670.1, PK09719.1, PK15317.1, PK20658.1, PK26158.1, PK10103.1_3, PK00260.1_10, PK04492.1_3, PK24888.1_4, PK12719.1, PK16299.1_231,
PK01951.1, PK10151.1_2, PK12396.1, PK01628.1_2, PK05989.1_2, PK17853.2, PK15017.3_5, PK26987.1, PK06957.1, PK01594.2, PK12396.2, PK15386.1_6, PK27313.1, PK07919.1, PK04111.3, PK08518.1, PK12658.1_5, PK23186.1, PK09861.1_2, PK00260.1_2, PK00634.1_4, PK08342.1_4, PK06766.1, PK06697.1, PK00762.3_2,
PK03336.3_2, PK27543.1, PK17872.1_3, PK24872.1, PK15770.1_3, PK09326.1, PK03285.1, PK28413.1, PK11533.1_2, PK28080.1_2, PK10185.1_3, PK07016.1, PK04222.2, PK08854.1_3, PK03114.2, PK05261.4, PK01123.2_2, PK08914.1, PK17747.1, PK23776.1, PK10900.8, PK09556.1, PK00356.1, PK09390.1, PK05247.1_29,
PK06999.1_2, PK22386.1_2, PK27891.1_2, PK00280.2, PK11472.1_3, PK14396.1_2, PK10003.2, PK08393.1, PK29539.1, PK01998.1_2, PK13051.1, PK12613.1, PK05247.1_21, PK02932.1_17, PK29788.1_4, PK04013.1, PK05423.2, PK04896.1_2, PK14534.1_4, PK16932.1_2, PK17502.1_4, PK18142.1_2, PK14631.1, PK05475.1_4, PK17343.3,
PK07938.5, PK08225.2, PK11980.1_4, PK02987.4_69, PK21687.1, PK15425.2, PK25179.1, PK05297.1, PK13646.1_4, PK27253.1, PK23409.1_3, PK27111.1, PK29739.1, PK03111.1, PK07431.1, PK07430.1_2, PK06060.1, PK20860.1, PK26189.1_2, PK10068.3, PK04696.1, PK01782.1, PK06614.2_3, PK00600.1_3, PK25215.1,
PK10890.1, PK08189.1, PK24648.1_2, PK06349.1_7, PK23466.1, PK06260.1_2, PK25928.1, PK09339.2, PK05080.2_3, PK04117.2_4, PK19173.2_36, PK25834.1_77, PK06221.1, PK12069.1, PK28015.1, PK09416.1_4, PK12300.1_2, PK17831.1, PK01274.2, PK26125.1_5, PK28879.1, PK06285.1, PK15393.2, PK02411.1_2, PK08047.2,
PK06536.1_15, PK11381.2, PK03395.2, PK27070.1_335, PK28631.1, PK03336.2, PK19496.1_3, PK02913.3_2, PK13056.1_3, PK02748.1_4, PK21930.1, PK26935.1, PK13497.1_4, PK06172.1_2, PK29862.1_2, PK13503.1_5, PK05864.1, PK20484.1, PK16196.1_2, PK08908.1_2, PK10823.7, PK24719.1, PK17539.3, PK08691.1_29, PK00624.1,
PK14222.1_2, PK18513.1_2, PK24948.1_2, PK12962.1_2, PK17984.1, PK06304.1_2, PK19640.1_2, PK11048.1, PK02593.2, PK24948.1, PK06636.1_2, PK02260.1, PK22618.1_3, PK19005.1_2, PK21873.1_2, PK10763.1, PK12834.1, PK19005.1, PK08098.2, PK22970.1_2, PK22929.1, PK15949.1_6, PK07488.1_3, PK13477.1_3, PK04852.1,
PK01502.2_2, PK23251.1, PK09107.1, PK01669.1, PK03168.1_4, PK03844.2_2, PK08662.1, PK13432.1, PK01219.1, PK18121.1, PK02063.1, PK27092.1, PK02053.1, PK13118.2, PK15434.1_2, PK00757.1_3, PK00913.1, PK01758.1, PK02692.1, PK28476.1, PK20842.1, PK10819.1_3, PK14909.1_2, PK01487.1_332, PK17278.1,
PK21200.1_2, PK00260.1_123, PK12152.1, PK16675.1, PK15758.1, PK07734.1, PK16866.1_4, PK01696.1, PK19581.1_3, PK02987.4_152, PK11018.1_11, PK26288.1_4, PK09993.5, PK16299.1_296, PK24365.1, PK06260.1, PK12740.1_3, PK11260.1, PK01998.1_4, PK05592.1, PK15093.1_2, PK11018.1_4, PK19205.1, PK08128.1, PK20080.1_2,
PK28731.1_4, PK23054.1_3, PK14720.1_2, PK12457.5_2, PK15136.2_2, PK14004.1_2, PK13823.1, PK25577.1, PK23013.1, PK01842.2_3, PK15469.1, PK08211.1, PK13058.1, PK01460.1, PK03087.1, PK16678.1, PK24906.1, PK11074.1, PK17371.1, PK08092.1, PK01693.1, PK09382.3_2, PK01842.1_4, PK12492.1_2, PK16647.1_3,
PK06021.1, PK09719.2_3, PK03158.2, PK26455.1_2, PK09826.2, PK23293.1, PK04273.2, PK22692.1_2, PK15944.1, PK22156.1, PK07216.2_2, PK05524.1, PK13761.1_4, PK12963.1_2, PK07216.2, PK21350.2, PK09039.2_3, PK11432.1, PK15544.1, PK17801.1, PK03632.3_2, PK18833.1, PK11002.1_2, PK04941.1_2, PK28167.1,
PK13243.1_4, PK20788.1_3, PK25171.1_3, PK10400.1, PK19853.1, PK01970.1_25, PK11745.1_3, PK25027.1, PK16940.1_2, PK29647.1_4, PK23064.1_3, PK18572.1_3, PK01023.14_57, PK25501.1_4, PK19721.1, PK15405.1, PK16762.1_2, PK16299.1_262, PK01815.1, PK23011.1_4, PK03053.1, PK13980.2_2, PK25781.1, PK04903.1, PK28668.1,
PK02987.2_62, PK25700.1, PK18448.1_3, PK10242.1, PK17142.1, PK01773.1_2, PK22601.1, PK28781.1_2, PK09876.1, PK08032.1, PK22982.1, PK09831.2, PK09326.2, PK11452.1, PK15716.1_2, PK07889.1, PK16780.1, PK12723.2, PK02599.3_2, PK23251.1_2, PK01023.14_146, PK03547.1, PK13906.1, PK00650.1_2, PK06753.1_2,
PK11274.1, PK23695.1, PK12927.1_4, PK20802.1_3, PK01782.1_2, PK15750.1, PK09560.1, PK23143.1_4, PK13229.1, PK02719.2, PK19857.1_2, PK01723.1, PK08875.1, PK11037.1_2, PK09326.3_3, PK09764.1, PK11610.2_3, PK14004.1, PK28774.1, PK12302.1, PK01970.1_6, PK01671.1, PK11783.1, PK28015.1_3, PK25303.1_13,
PK11166.7, PK11831.1, PK10968.1_3, PK08327.1, PK27624.1_2, PK28867.1, PK08121.1_2, PK27827.1_3, PK18126.1, PK02412.1, PK07069.1_2, PK13148.1, PK14222.1, PK11066.2_2, PK27899.1, PK06089.1_4, PK06378.1_2, PK05880.1_2, PK01959.1, PK01020.1, PK05247.1_18, PK27384.1_2, PK01036.1_3, PK18838.1_3, PK14326.1_4,
PK05247.1, PK16299.1_204, PK01994.1_2, PK00848.2, PK01123.1_3, PK09909.1_3, PK08246.1_2, PK05882.1, PK02240.2_2, PK16783.1_2, PK23864.1_3, PK03454.1_2, PK13181.1_2, PK08448.1_4, PK12834.1_2, PK03024.3, PK11745.1_6, PK16387.1_2, PK29839.1_3, PK24830.1_2, PK22847.1
